A KEGG organism pathway
Organism: Burkholderia mallei NCTC 10247 (Prokaryotes > Bacteria > Betaproteobacteria > Burkholderia)
The steps and any description are KEGG's general ones. This genome's genes are matched to them by orthology.

Interactions and regulation (reference wiring, genes placed by orthology):
  cheA activates cheY/BMA10247_3115 [cheY] by phosphorylation.
  cheY/BMA10247_3115 [cheY] acts indirectly on the complex of fliN + fliM + fliG.
  cheY/BMA10247_3115 [cheY] dissociates from BMA10247_A2400 [cheC].
  BMA10247_A2400 [cheC] binds cheD.
  cheD activates BMA10247_0745 [mcp] group (BMA10247_0745 [mcp], BMA10247_0927 [mcp], BMA10247_1709 [mcp], BMA10247_2862 [mcp], BMA10247_A0161 [mcp], BMA10247_A0176 [mcp], BMA10247_A2146 [mcp], BMA10247_2254 [tsr], BMA10247_3118 [tsr], BMA10247_A2133 [tsr]) and BMA10247_2473 [aer]/BMA10247_A0801 [aer].
  BMA10247_2473 [aer]/BMA10247_A0801 [aer] activates the complex of cheW-1/cheW-2 + cheA.
  BMA10247_0745 [mcp] group activates the complex of cheW-1/cheW-2 + cheA.
  The complex of fliN + fliM + fliG acts indirectly on motA.
  cheR activates and inhibits BMA10247_0745 [mcp] group and BMA10247_2473 [aer]/BMA10247_A0801 [aer] by methylation.
  BMA10247_3124 [cheZ] inhibits cheY/BMA10247_3115 [cheY] by dephosphorylation.
  fliN inhibits cheY/BMA10247_3115 [cheY] by dephosphorylation.
  D-Ribose activates rbsB/BMA10247_A1166 [rbsB]/BMA10247_A1793 [rbsB].
  Dipeptide activates dppA/BMA10247_2283 [dppA].
  Serine activates BMA10247_2254 [tsr]/BMA10247_3118 [tsr]/BMA10247_A2133 [tsr].
  BMA10247_2254 [tsr]/BMA10247_3118 [tsr]/BMA10247_A2133 [tsr] activates the complex of cheW-1/cheW-2 + cheA.

Genes:
  BMA10247_0745: putative methyl-accepting chemotaxis protein [K03406]
  BMA10247_0927: methyl-accepting chemotaxis protein [K03406]
  BMA10247_1709: putative methyl-accepting chemotaxis protein [K03406]
  BMA10247_2862: methyl-accepting chemotaxis protein [K03406]
  BMA10247_A0161: putative methyl-accepting chemotaxis protein [K03406]
  BMA10247_A0176: methyl-accepting chemotaxis protein [K03406]
  BMA10247_A2146: methyl-accepting chemotaxis protein [K03406]
  BMA10247_2254: putative methyl-accepting chemotaxis protein [K05874]
  BMA10247_3118: putative methyl-accepting chemotaxis protein [K05874]
  BMA10247_A2133: methyl-accepting chemotaxis protein [K05874]
  BMA10247_2473: methyl-accepting chemotaxis protein [K03776]
  BMA10247_A0801: methyl-accepting chemotaxis protein [K03776]
  rbsB (BMA10247_0856): ribose ABC transporter, periplasmic ribose-binding protein [K10439]
  BMA10247_A1166: ABC periplasmic-binding sugar transport protein [K10439]
  BMA10247_A1793: ABC transporter, carbohydrate uptake transporter-2 (CUT2) family, periplasmic sugar-binding protein [K10439]
  BMA10247_2283: ABC transporter, periplasmic substrate-binding protein [K12368]
  dppA (BMA10247_3378): dipeptide ABC transporter, periplasmic didpeptide-binding protein [K12368]
  cheA (BMA10247_3116): chemotaxis protein CheA [K03407; EC 2.7.13.3]
  cheW-1 (BMA10247_0928): chemotaxis protein CheW [K03408]
  cheW-2 (BMA10247_3117): chemotaxis protein CheW [K03408]
  BMA10247_3115: chemotaxis response regulator [K03413]
  cheY (BMA10247_3123): chemotaxis response regulator CheY [K03413]
  BMA10247_A2400: phosphatase, CheC family [K03410]
  BMA10247_3124: chemotaxis protein CheZ [K03414]
  cheD (BMA10247_3120): chemotaxis protein CheD [K03411; EC 3.5.1.44]
  cheR (BMA10247_3119): chemotaxis protein methyltransferase CheR [K00575; EC 2.1.1.80]
  fliG (BMA10247_3401): flagellar motor switch protein FliG [K02410]
  fliM (BMA10247_2685): flagellar motor switch protein FliM [K02416]
  fliN (BMA10247_2686): flagellar motor switch protein FliN [K02417]
  motA (BMA10247_3113): chemotaxis protein MotA [K02556]

Name of this pathway: Bacterial chemotaxis - Burkholderia mallei NCTC 10247
KEGG pathway bmn02030
Class: Cellular Processes > Cell motility
